MapMan bin: Vesicle trafficking > endocytic trafficking > ubiquitylated cargo adaptation
Species: Utricularia gibba
Database: MapMan bin assignment (PLAZA 5.0)
Identifier: 22.4.3
Parent bin: Vesicle trafficking > endocytic trafficking
Child terms with annotated genes: Vesicle trafficking > endocytic trafficking > ubiquitylated cargo adaptation > ubiquitin adaptor protein (TOL) (11); Vesicle trafficking > endocytic trafficking > ubiquitylated cargo adaptation > cargo deubiquitination (3)

Vesicle trafficking > endocytic trafficking > ubiquitylated cargo adaptation > ubiquitin adaptor protein (TOL) (11):
unitig_736.g22876 unitig_747.g21867 unitig_899.g14498 unitig_27.g24877 unitig_26.g9908 unitig_736.g22551 unitig_90.g27535 unitig_46.g18197 unitig_0.g2109 unitig_52.g16853 unitig_0.g2804

Vesicle trafficking > endocytic trafficking > ubiquitylated cargo adaptation > cargo deubiquitination (3):
unitig_21.g20426, unitig_32.g10636, unitig_699.g19528
